Type II secretion/Type IV pili in Verrucomicrobium spinosum DSM 4136 JCM 18804

Genome GCF_000172155.1 (Verrucomicrobiota); 13 of 27 orthologous groups present.

- FimT, Type IV pilus assembly protein FimT or FimU (COG4970): VSP_RS05670 (WP_232289550.1, 207 aa), VSP_RS06025 (WP_081452420.1, 211 aa), VSP_RS21380 (WP_009963248.1, 194 aa), VSP_RS23375 (WP_009963737.1, 229 aa), VSP_RS24165 (WP_009963936.1, 210 aa), VSP_RS25190 (WP_157211048.1, 217 aa), VSP_RS27205 (WP_172682516.1, 207 aa), VSP_RS28440 (WP_029190833.1, 215 aa), VSP_RS30015 (WP_029190878.1, 212 aa), VSP_RS30175 (WP_081452814.1, 228 aa), VSP_RS30370 (WP_009965470.1, 176 aa), VSP_RS30525 (WP_009965509.1, 220 aa), VSP_RS31095 (WP_081452835.1, 258 aa), VSP_RS33590 (WP_009958609.1, 239 aa), VSP_RS37575 (WP_029190786.1, 217 aa), VSP_RS38750 (WP_157210676.1, 215 aa), VSP_RS38780 (WP_009958334.1, 211 aa)
- GspD, Type II/type III secretion systems/type IV pilus secretin GspD/PulD/PilQ/YscC/InvG/EscC/HrcC,GspD/ SctC family (COG1450): VSP_RS02060 (WP_009958396.1, 665 aa), VSP_RS02435 (WP_029190115.1, 694 aa), VSP_RS05765 (WP_009959352.1, 816 aa), VSP_RS13750 (WP_009961284.1, 759 aa), VSP_RS18405 (WP_009962538.1, 888 aa), VSP_RS28775 (WP_009965086.1, 809 aa), VSP_RS30355 (WP_009965467.1, 896 aa), VSP_RS30665 (WP_009965552.1, 634 aa), VSP_RS31760 (WP_009965814.1, 650 aa), VSP_RS43370 (WP_232289564.1, 534 aa), VSP_RS43590 (WP_009960176.1, 821 aa)
- GspE, Type II secretion system/type IV pilus assembly ATPase GspE/PulE/PilB (COG2804): VSP_RS02425 (WP_009958486.1, 563 aa), VSP_RS13715 (WP_009961275.1, 576 aa), VSP_RS18350 (WP_009962525.1, 564 aa), VSP_RS25045 (WP_009964144.1, 556 aa), VSP_RS25050 (WP_009964145.1, 551 aa), VSP_RS30330 (WP_009965462.1, 584 aa), VSP_RS34215 (WP_009959577.1, 428 aa), VSP_RS38785 (WP_009958376.1, 717 aa)
- GspF, Type II secretion system/type IV pilus membrane platform protein GspF/PulF/PilC (COG1459): VSP_RS02010 (WP_009958384.1, 409 aa), VSP_RS02420 (WP_009958485.1, 405 aa), VSP_RS13720 (WP_009961276.1, 424 aa), VSP_RS18360 (WP_009962527.1, 411 aa), VSP_RS25040 (WP_009964143.1, 426 aa), VSP_RS30360 (WP_009965468.1, 434 aa), VSP_RS32315 (WP_009965967.1, 332 aa)
- GspL, Type II secretion system/type IV pilus alignment protein GspL/PulL/PilM (COG4972): VSP_RS05750 (WP_009959347.1, 584 aa)
- GspM, Type II secretion system/type IV pilus alignment protein GspM/PulM/PilN (COG3166): VSP_RS18390 (WP_009962533.1, 405 aa), VSP_RS30345 (WP_157211143.1, 396 aa)
- GspO, Type II secretion system/type IV prepilin peptidase GspO/PulO/PilD (COG1989): VSP_RS18110 (WP_009962464.1, 347 aa), VSP_RS36110 (WP_009962465.1, 388 aa)
- GspO, Type II secretion system/type IV prepilin peptidase GspO/PulO/PilD (COG2165): VSP_RS00765 (WP_009958068.1, 226 aa), VSP_RS02000 (WP_009958380.1, 156 aa), VSP_RS02410 (WP_029190114.1, 140 aa), VSP_RS02455 (WP_009958493.1, 135 aa), VSP_RS02875 (WP_009958610.1, 181 aa), VSP_RS05665 (WP_009959326.1, 372 aa), VSP_RS08325 (WP_029190285.1, 194 aa), VSP_RS11525 (WP_081452502.1, 260 aa), VSP_RS13725 (WP_009961278.1, 143 aa), VSP_RS13730 (WP_009961279.1, 174 aa), VSP_RS13740 (WP_269724136.1, 224 aa), VSP_RS13795 (WP_157210885.1, 232 aa), VSP_RS13815 (WP_157210886.1, 254 aa), VSP_RS18365 (WP_029190559.1, 154 aa), VSP_RS23065 (WP_009963659.1, 226 aa), VSP_RS26695 (WP_009964591.1, 340 aa), VSP_RS26910 (WP_044133675.1, 220 aa), VSP_RS27210 (WP_009964717.1, 363 aa), VSP_RS28500 (WP_009965023.1, 187 aa), VSP_RS30020 (WP_044135145.1, 373 aa), VSP_RS30185 (WP_081452815.1, 318 aa), VSP_RS30365 (WP_009965469.1, 141 aa), VSP_RS33425 (WP_009958382.1, 128 aa), VSP_RS35530 (WP_009961533.1, 211 aa), VSP_RS36585 (WP_009963246.1, 360 aa), VSP_RS37620 (WP_009964646.1, 411 aa), VSP_RS38790 (WP_009958395.1, 574 aa), VSP_RS38875 (WP_009958896.1, 175 aa), VSP_RS38985 (WP_009959511.1, 277 aa), VSP_RS39450 (WP_009961437.1, 240 aa), VSP_RS39705 (WP_009962816.1, 193 aa), VSP_RS43525 (WP_232289519.1, 237 aa)
- PulJ, Type II secretion system protein PulJ/XcpW (COG4795): VSP_RS00775 (WP_009958071.1, 304 aa), VSP_RS01265 (WP_009958189.1, 365 aa), VSP_RS01820 (WP_009958337.1, 355 aa), VSP_RS02025 (WP_009958388.1, 318 aa), VSP_RS02880 (WP_009958611.1, 358 aa), VSP_RS11395 (WP_009960720.1, 367 aa), VSP_RS14800 (WP_009961536.1, 399 aa), VSP_RS23070 (WP_009963660.1, 369 aa), VSP_RS23380 (WP_081452679.1, 400 aa), VSP_RS24170 (WP_009963937.1, 373 aa), VSP_RS25195 (WP_081452708.1, 361 aa), VSP_RS28445 (WP_009965010.1, 381 aa), VSP_RS30380 (WP_009965472.1, 285 aa), VSP_RS43625 (WP_269724120.1, 359 aa)
- PilF, Type IV pilus assembly pilotin PilF, contains TPR repeats (COG3063): VSP_RS12180 (WP_009960907.1, 249 aa), VSP_RS13175 (WP_198141383.1, 656 aa), VSP_RS21210 (WP_009963207.1, 475 aa), VSP_RS32330 (WP_009965970.1, 1369 aa)
- PilT, Type IV pilus retraction ATPase PilT/PilU (COG2805): VSP_RS12735 (WP_009961042.1, 367 aa), VSP_RS12740 (WP_009961044.1, 377 aa), VSP_RS25260 (WP_009964194.1, 361 aa), VSP_RS33430 (WP_009958394.1, 357 aa), VSP_RS33485 (WP_009958478.1, 386 aa), VSP_RS37365 (WP_009964195.1, 353 aa)
- PilV, Type IV pilus minor pilin/pseudopilin PilV (COG4967): VSP_RS01260 (WP_009958188.1, 204 aa), VSP_RS05660 (WP_009959325.1, 172 aa), VSP_RS11375 (WP_009960717.1, 185 aa), VSP_RS13820 (WP_157210887.1, 178 aa), VSP_RS23040 (WP_009963653.1, 152 aa), VSP_RS23385 (WP_009963740.1, 157 aa), VSP_RS24175 (WP_029190722.1, 176 aa), VSP_RS27215 (WP_009964718.1, 170 aa), VSP_RS31100 (WP_157211160.1, 205 aa)
- PilX, Type IV pilus assembly protein PilX (COG4726): VSP_RS23390 (WP_009963741.1, 1635 aa)
Not found in this genome: EpsS (COG6003), GspC (COG3031), GspN (COG6001), GspS (COG6002), ComE (COG4796), PilO (COG3167), FimV (COG3170), PilA (COG4969), PilE (COG4968), PilJ (COG6004), PilW (COG4966), PilY1 (COG3419), PilX2 (COG6006), PilY2 (COG6005)
